Organism: Oryza barthii
Source: ObarthiiCyc enzyme list, placed on PMN pathways by enzyme name (computationally predicted pathway/genome database)

Reactions in order:
1. ATP + D-myo-inositol 1,3,4,5,6-pentakisphosphate => ADP + phytate + H+ (EC 2.7.1.158)
   enzyme: inositol-1,3,4,5,6-pentakisphosphate 2-kinase, encoded by OBART04G28330
2. ATP + phytate => ADP + 1D-myoinositol 5-diphosphate 1,2,3,4,6-pentakisphosphate (EC 2.7.4.21)
   enzyme: inositol hexakisphosphate kinase, encoded by OBART03G30180, OBART01G32970
3. 1D-myoinositol 5-diphosphate 1,2,3,4,6-pentakisphosphate + ATP => 3,5-bisdiphosphoinositol-1D-myo-inositol 2,3,4,6-tetrakisphosphate + ADP (EC 2.7.4.24)
   no enzyme is linked to this step in the database
4. ATP + phytate => ADP + 1D-myo-inositol 1-diphosphate 2,3,4,5,6-pentakisphosphate (EC 2.7.4.24)
   enzyme: inositol hexakisphosphate 1-kinase, encoded by OBART03G30180, OBART01G32970
   follows step 1
5. 1D-myo-inositol 1-diphosphate 2,3,4,5,6-pentakisphosphate + ATP => 1D-myo-inositol 1,5-bis(diphosphate) 2,3,4,6-tetrakisphosphate + ADP (EC 2.7.4.21, 2.7.4.24)
   enzyme: 1-diphosphoinositol pentakisphosphate 5-kinase, encoded by OBART03G30180, OBART01G32970
6. ATP + phytate + H+ => ADP + 1D-myo-inositol 3-diphosphate 1,2,4,5,6-pentakisphosphate (EC 2.7.4)
   no enzyme is linked to this step in the database
   follows step 1
7. 1D-myo-inositol 3-diphosphate 1,2,4,5,6-pentakisphosphate + ATP => 3,5-bisdiphosphoinositol-1D-myo-inositol 2,3,4,6-tetrakisphosphate + ADP + H+ (EC 2.7.4.24)
   no enzyme is linked to this step in the database
8. 1D-myoinositol 5-diphosphate 1,2,3,4,6-pentakisphosphate + ATP => 1D-myo-inositol 1,5-bis(diphosphate) 2,3,4,6-tetrakisphosphate + ADP (EC 2.7.4.24)
   enzyme: 5-diphosphoinositol-pentakisphosphate 1-kinase, encoded by OBART03G30180, OBART01G32970
   follows step 2
9. ATP + D-myo-inositol 1,3,4,5,6-pentakisphosphate => a diphospho-1D-myo-inositol tetrakisphosphate + ADP (EC 2.7.1)
   no enzyme is linked to this step in the database

Genes (3): OBART04G28330, OBART03G30180, OBART01G32970

This is the pathway inositol diphosphates biosynthesis

Identifier: PWY-6369
Synonyms: diphosphorylated inositol polyphosphates biosynthesis; inositol pyrophosphates biosynthesis
Pathway class: Cyclitol Biosynthesis
Evidence in the reference record: computational

Summary (from the reference record of this pathway):
In the early 1990s, two groups working independently discovered a novel subgroup of the inositol phosphate signaling family in which diphosphate groups are added to D-myo-inositol 1,3,4,5,6-pentakisphosphate and 1D-myo-inositol 1,2,3,4,5,6-hexakisphosphate [PMID 8440693, 8382679], forming compounds that are now known as "inositol pyrophosphates" or "diphosphoinositol polyphosphates" [PMID 16429326]. These molecules have been reported to be involved in the regulation of vesicle trafficking [PMID 12391334], transcription [PMID 12828642], chemotaxis [PMID 13678580], telomere maintenance [PMID 15561716, 15665079], apoptosis [PMID 15533939, 11337497], and DNA repair [PMID 11851397], and to mediate environmental stress responses [PMID 11956213, 15316027, 15342793, 15936174].

The concentration of the molecules appear to be tightly regulated with an extremely rapid turnover [PMID 19326391]. By inhibiting the enzymes that remove the pyrophosphate groups (encoded by NUDT3, NUDT4, NUDT10 and NUDT11) it was possible to calculate that their cellular pools were normally turning over at least 10 times every 40 min [PMID 8343137].

The pathway that leads to the biosynthesis of inositol pyrophosphates has been illucidated. Two main classes of enzymes are involved in yeast and mammals: 5-kinases (encoded in mammals by IP6K1, IP6K2 and IP6K3, and in yeast by KcsI) [PMID 10574768, 11502751] and 1/3 kinases (encoded in mammals by PPIP5K1 and PPIP5K2 and in yeast by Vip1) [PMID 17412958, 18981179].

All of these enzymes can phosphorylate 1D-myo-inositol 1,2,3,4,5,6-hexakisphosphate, generating either 1D-myoinositol 5-diphosphate 1,2,3,4,6-pentakisphosphate (in the case of IP6K) or a mixture of 1D-myo-inositol 1-diphosphate 2,3,4,5,6-pentakisphosphate and 1D-myo-inositol 3-diphosphate 1,2,4,5,6-pentakisphosphate (in the case of PPIP5K). These compounds, which contain a single pyrophosphate, are also known simply as InsP7. In addition, each enzyme class can continue to phosphorylate the product of the other enzyme class, resulting in a mixture of 1D-myo-inositol 1,5-bis(diphosphate) 2,3,4,6-tetrakisphosphate and 3,5-bisdiphosphoinositol-1D-myo-inositol 2,3,4,6-tetrakisphosphate, also known as InsP8 [PMID 18981179].

Another inositol pyrophosphate that is found in cells is a diphospho-1D-myo-inositol tetrakisphosphate, whose exact stereomeric structure has not been defined yet. This compound is synthesized from D-myo-inositol 1,3,4,5,6-pentakisphosphate by the three IP6K [PMID 10827188], as well as the inositol 1,3,4,6-tetrakisphosphate 5-kinase (IPMK) [PMID 11226235].
